MapMan bin: External stimuli response > light > UV-A/blue light > zeitlupe-mediated photoperception > substrate adaptor of SCF E3 ubiquitin ligase complex (ADO)
Species: Spirodela polyrhiza
Database: MapMan bin assignment (PLAZA 5.0)
Identifier: 26.1.2.3.1
Parent bin: External stimuli response > light > UV-A/blue light > zeitlupe-mediated photoperception

Genes assigned to this bin (3):
- Spipo12G0055500
- Spipo2G0020800
- Spipo5G0004900
